Methylglyoxal degradation in Candidatus Pantoea floridensis

Class: Secondary metabolite metabolism. Proteins placed by automatic annotation (unreviewed entries).

Sub-pathway: (R)-lactate from methylglyoxal
Step 1 of 2: lactoylglutathione lyase (EC 4.4.1.5). Genes: SAMN06273570_0083 (A0A286BLN7)
  (R)-S-lactoylglutathione = methylglyoxal + glutathione [RHEA:19069]
Step 2 of 2: hydroxyacylglutathione hydrolase (EC 3.1.2.6). Genes: gloB (SAMN06273570_0988, A0A286BRA2)
  an S-(2-hydroxyacyl)glutathione + H2O = a 2-hydroxy carboxylate + glutathione + H(+) [RHEA:21864]
